A KEGG organism pathway
Organism: Deinococcus gobiensis (Prokaryotes > Bacteria > Deinococcota > Deinococcus)
Derived from the reference map by orthology, which does not show that the pathway is active here.

[Reaction sequence 1 (genes listed for only part of it)]
1. Tetrahydrofolate <=> 5,10-Methylenetetrahydrofolate. 5,10-Methylenetetrahydrofolate + Glycine + H2O <=> Tetrahydrofolate + L-Serine (R00945, EC 2.1.2.1). Catalysed by glycine hydroxymethyltransferase: glyA (DGo_CA2693).
2. 5,10-Methylenetetrahydrofolate <=> 5,10-Methenyltetrahydrofolate. 5,10-Methylenetetrahydrofolate + NADP+ <=> 5,10-Methenyltetrahydrofolate + NADPH (R01220, EC 1.5.1.5). Catalysed by methylenetetrahydrofolate dehydrogenase (NADP+) / methenyltetrahydrofolate cyclohydrolase: folD (DGo_CA2299).
3. 5,10-Methenyltetrahydrofolate <=> 10-Formyltetrahydrofolate. 5,10-Methenyltetrahydrofolate + H2O <=> 10-Formyltetrahydrofolate + H+ (R01655, EC 3.5.4.9). Catalysed by methylenetetrahydrofolate dehydrogenase (NADP+) / methenyltetrahydrofolate cyclohydrolase: folD.
4. 10-Formyltetrahydrofolate <=> Tetrahydrofolate. Reaction R00943. No gene is listed for this step.

[Further reactions]
L-Methionine => S-Adenosyl-L-methionine. Orthophosphate + Diphosphate + S-Adenosyl-L-methionine <=> ATP + L-Methionine + H2O (R00177, EC 2.5.1.6). Catalysed by S-adenosylmethionine synthetase: DGo_CA0953.
5-Methyltetrahydrofolate <=> Tetrahydrofolate. 5-Methyltetrahydrofolate + L-Homocysteine <=> Tetrahydrofolate + L-Methionine (R00946, EC 2.1.1.13). Catalysed by 5-methyltetrahydrofolate--homocysteine methyltransferase: metH (DGo_CA2126).
Tetrahydrofolate <=> 5,10-Methylenetetrahydrofolate. [Protein]-S8-aminomethyldihydrolipoyllysine + Tetrahydrofolate <=> Dihydrolipoylprotein + 5,10-Methylenetetrahydrofolate + Ammonia (R04125, EC 2.1.2.10). Catalysed by glycine cleavage system T protein (aminomethyltransferase): gcvT (DGo_CA0483).
5,10-Methylenetetrahydrofolate <=> Tetrahydrofolate. 5,10-Methylenetetrahydrofolate + dUMP + NADPH + H+ <=> Tetrahydrofolate + dTMP + NADP+ (R06613, EC 2.1.1.148). Catalysed by thymidylate synthase (FAD): thyX (DGo_CA2416).
5,10-Methenyltetrahydrofolate => Folinic acid. Folinic acid <=> 5,10-Methenyltetrahydrofolate + H2O (R02300, EC 2.1.2.10). Catalysed by glycine cleavage system T protein (aminomethyltransferase): gcvT.
Folinic acid => 5,10-Methenyltetrahydrofolate. ATP + Folinic acid + H+ <=> ADP + Orthophosphate + 5,10-Methenyltetrahydrofolate (R02301, EC 6.3.3.2). Catalysed by 5-formyltetrahydrofolate cyclo-ligase: DGo_CA0435, DGo_CA0486.
5,10-Methenyltetrahydrofolate => Tetrahydrofolate. 5'-Phosphoribosylglycinamide + 5,10-Methenyltetrahydrofolate + H2O <=> 5'-Phosphoribosyl-N-formylglycinamide + Tetrahydrofolate (R04326, EC 2.1.2.2). Catalysed by phosphoribosylglycinamide formyltransferase 1: purN (DGo_CA0959).
10-Formyltetrahydrofolate => Tetrahydrofolate. 10-Formyltetrahydrofolate + H2O <=> Formate + Tetrahydrofolate (R00944, EC 3.5.1.10). Catalysed by formyltetrahydrofolate deformylase: purU (DGo_CA1287).
10-Formyltetrahydrofolate <=> Tetrahydrofolate. 10-Formyltetrahydrofolate + 5'-Phosphoribosylglycinamide <=> Tetrahydrofolate + 5'-Phosphoribosyl-N-formylglycinamide (R04325, EC 2.1.2.2). Catalysed by phosphoribosylglycinamide formyltransferase 1: purN.
10-Formyltetrahydrofolate <=> Tetrahydrofolate. 10-Formyltetrahydrofolate + 1-(5'-Phosphoribosyl)-5-amino-4-imidazolecarboxamide <=> Tetrahydrofolate + 1-(5'-Phosphoribosyl)-5-formamido-4-imidazolecarboxamide (R04560, EC 2.1.2.3). Catalysed by phosphoribosylaminoimidazolecarboxamide formyltransferase / IMP cyclohydrolase: DGo_CA2298.

[Other genes on the map]
DGo_CA0480: Glycine dehydrogenase [K00281; EC 1.4.4.2]
DGo_CA0210: Dihydrolipoyl dehydrogenase [K00382; EC 1.8.1.4]
lpdA (DGo_CA0358): Dihydrolipoyl dehydrogenase [K00382; EC 1.8.1.4]
DGo_CA0482: Glycine cleavage system H protein [K02437]

Name of this pathway: One carbon pool by folate - Deinococcus gobiensis
KEGG pathway dgo00670
Class: Metabolism > Metabolism of cofactors and vitamins

[Modules complete in this genome]
Glycine cleavage system (M00621)
